RNA processing > organelle machinery > RNA modification > C-to-U RNA editing > PPR-type RNA editing factor activities > RNA editing factor (OTP86)
Petunia axillaris, MapMan bin assignment (PLAZA 5.0)

Identifier: 16.11.3.3.4.51
Parent bin: RNA processing > organelle machinery > RNA modification > C-to-U RNA editing > PPR-type RNA editing factor activities

Genes assigned to this bin (1):
- Peaxi162Scf00259g00045
